MapMan bin: Protein modification > glycosylation > O-linked glycosylation > hydroxyproline O-linked glycosylation > hydroxyproline-O-galactosyltransferase (HPGT)
Species: Oropetium thomaeum
Database: MapMan bin assignment (PLAZA 5.0)
Identifier: 18.1.2.1.2
Parent bin: Protein modification > glycosylation > O-linked glycosylation > hydroxyproline O-linked glycosylation

Genes assigned to this bin (3):
- Ot_Chr2_g17353
- Ot_Chr9_g14627
- Ot_Chr9_gn39283
